Organism: Marinobacter confluentis. Proteins placed by automatic annotation (unreviewed entries).

Sub-pathway: succinate from succinyl-CoA (ligase route)
Step 1 of 1: succinate--CoA ligase (ADP-forming) (EC 6.2.1.5); succinate--CoA ligase (GDP-forming) (EC 6.2.1.4). Genes: sucC (E5Q11_04365, A0A4Z1BG53), sucD (E5Q11_04360, A0A4Z1CCE5)
  succinate + ATP + CoA = succinyl-CoA + ADP + phosphate [RHEA:17661]
  GTP + succinate + CoA = succinyl-CoA + GDP + phosphate [RHEA:22120]

Sub-pathway: fumarate from succinate (eukaryal route)
Step 1 of 1: succinate dehydrogenase (EC 1.3.5.1). Genes: E5Q11_04390 (A0A4Z1BWW0)
  a quinone + succinate = fumarate + a quinol [RHEA:40523]

Sub-pathway: (S)-malate from fumarate
Step 1 of 1: fumarate hydratase (EC 4.2.1.2). Genes: fumC (E5Q11_09975, A0A4Z1CAD1)
  (S)-malate = fumarate + H2O [RHEA:12460]

Sub-pathway: oxaloacetate from (S)-malate (quinone route)
Step 1 of 1: malate dehydrogenase (quinone) (EC 1.1.5.4). Genes: mqo (E5Q11_09950, A0A4Z1BTN4), mqo (E5Q11_04040, A0A4Z1BUB8)
  (S)-malate + a quinone = a quinol + oxaloacetate [RHEA:46012]

Sub-pathway: isocitrate from oxaloacetate
Step 1 of 2: citrate synthase (unknown stereospecificity) (EC 2.3.3.16); citrate (Si)-synthase (EC 2.3.3.1). Genes: gltA (E5Q11_04405, A0A4Z1CJH9)
  oxaloacetate + acetyl-CoA + H2O = citrate + CoA + H(+) [RHEA:16845]
Step 1 of 2: citrate synthase (unknown stereospecificity) (EC 2.3.3.16); citrate (Si)-synthase (EC 2.3.3.1); 2-methylcitrate synthase (EC 2.3.3.5). Genes: prpC (E5Q11_02930, A0A4Z1BTQ8)
  oxaloacetate + acetyl-CoA + H2O = citrate + CoA + H(+) [RHEA:16845]
  propanoyl-CoA + oxaloacetate + H2O = (2S,3S)-2-methylcitrate + CoA + H(+) [RHEA:23780]
Step 2 of 2: aconitate hydratase (EC 4.2.1.3). Genes: acnA (E5Q11_13955, A0A4Z1C1F6)
  citrate = D-threo-isocitrate [RHEA:10336]
Step 2 of 2: aconitate hydratase (EC 4.2.1.3); 2-methylisocitrate dehydratase (EC 4.2.1.99). Genes: E5Q11_01925 (A0A4Z1CCM4)
  citrate = D-threo-isocitrate [RHEA:10336]
  (2S,3R)-3-hydroxybutane-1,2,3-tricarboxylate = 2-methyl-cis-aconitate + H2O [RHEA:17941]

Not placed at a step:
Other members. Genes: sdhD (E5Q11_04395, A0A4Z1C813)

Pathway: tricarboxylic acid cycle (carbohydrate metabolism) in Marinobacter confluentis.
